Upstream protein: CDC73
Organism: Homo sapiens
Modification: phosphorylation
Evidence: text mining, prediction, high-throughput screens or automatic expansion of pathway diagrams; not curated as such by hand; the effect may be indirect
Protein name: Parafibromin

Proteins and sites reported downstream:
TRIM28: Ser824 [Sparser; PMID 33453168]